DNA replication - Haematospirillum jordaniae
KEGG pathway hjo03030
Organism: Haematospirillum jordaniae (Prokaryotes > Bacteria > Alphaproteobacteria > Haematospirillum)
Genes are placed on KEGG's reference pathway by orthology. The organism may not use every step.
Class: Genetic Information Processing > Replication and repair

## Genes
AY555_03805: DNA polymerase III subunit epsilon [K02342; EC 2.7.7.7]
AY555_05010: DNA polymerase III subunit epsilon [K02342; EC 2.7.7.7]
AY555_07745: DNA polymerase III subunit alpha [K02337; EC 2.7.7.7]
AY555_02255: DNA polymerase III subunit gamma/tau [K02343; EC 2.7.7.7]
AY555_03630: DNA polymerase III subunit delta [K02340; EC 2.7.7.7]
AY555_05715: hypothetical protein [K02339; EC 2.7.7.7]
AY555_04395: DNA polymerase III subunit beta [K02338; EC 2.7.7.7]
AY555_05835: replicative DNA helicase [K02314; EC 5.6.2.3]
AY555_01270: DNA primase [K02316; EC 2.7.7.101]
AY555_02865: hypothetical protein [K02316; EC 2.7.7.101]
AY555_08590: single-stranded DNA-binding protein [K03111]
AY555_01800: ribonuclease HI [K03469; EC 3.1.26.4]
AY555_00235: ribonuclease HII [K03470; EC 3.1.26.4]
AY555_02475: DNA polymerase I [K02335; EC 2.7.7.7]
AY555_06050: DNA ligase (NAD(+)) LigA [K01972; EC 6.5.1.2]
